Pathway: Sulfur relay system - Mycobacterium novum
KEGG pathway mnm04122
Organism: Mycobacterium novum (Prokaryotes > Bacteria > Actinomycetota > Mycobacterium)
Derived from the reference map by orthology, which does not show that the pathway is active here.
Only part of this genome's gene assignments is listed here.
Class: Genetic Information Processing > Folding, sorting and degradation

Ubiquitin and ubiquitin-like proteins (Ubls) are signalling messengers that control many cellular functions, such as cell proliferation, apoptosis, and DNA repair. It is suggested that Ub-protein modification evolved from prokaryotic sulfurtransfer systems. Molybdenum cofactor (Moco) and thiamin are sulfur-containing cofactors whose biosynthesis includes a key sulfur transfer step that uses unique sulfur carrier proteins, MoaD and ThiS. Ubiquitin, MoaD, and ThiS are all structurally related proteins whose C-termini are activated through adenylation by homologous E1-like enzymes. s2T biosynthesis may share similar chemistry with Moco and thiamin synthesis. In Saccharomyces cerevisiae, Urm1 and Uba4 function as part of a ubl protein conjugation system, though they have sequence homology to bacterial sulfur-transfer enzymes and the ability to function in sulfur transfer.

Interactions and regulation (reference wiring, genes placed by orthology):
Key: -> activation, -| inhibition, => induced expression, =| repressed expression, --- binding, -+- dissociation, ..> indirect effect, -/- lost interaction, ... state change.
MNVM_33060 [iscS] -> sseA/MNVM_03300 [TST]/MNVM_25350 [TST]
moaD2 --- moeZ
moaD2 -> moaE2
MNVM_33060 [iscS] -> moeZ

Genes:
mnmA (MNVM_33070): tRNA-specific 2-thiouridylase MnmA [K00566; EC 2.8.1.13]
MNVM_03300: sulfurtransferase [K01011; EC 2.8.1.1, 2.8.1.2]
MNVM_25350: putative thiosulfate sulfurtransferase [K01011; EC 2.8.1.1, 2.8.1.2]
sseA (MNVM_30270): sulfurtransferase [K01011; EC 2.8.1.1, 2.8.1.2]
thiS (MNVM_14340): sulfur carrier protein [K03154]
moaE2 (MNVM_10490): molybdopterin synthase catalytic subunit 2 [K03635; EC 2.8.1.12]
moaD2 (MNVM_10470): sulfur-carrier protein [K03636]
moaC2 (MNVM_10510): cyclic pyranopterin monophosphate synthase accessory protein 2 [K03637; EC 4.6.1.17]
moaA2 (MNVM_10460): GTP 3',8-cyclase 2 [K03639; EC 4.1.99.22]
MNVM_33060: cysteine desulfurase [K04487; EC 2.8.1.7]
moeZ (MNVM_31450): putative adenylyltransferase/sulfurtransferase MoeZ [K21147; EC 2.7.7.80, 2.7.7.-, 2.8.1.11, 2.8.1.-]
